Trehalose biosynthesis in Sunxiuqinia dokdonensis

Class: Glycan biosynthesis. Proteins placed by automatic annotation (unreviewed entries).

Member: trehalose-phosphatase (EC 3.1.3.12). Genes: NC99_19340 (A0A0L8VAN8)
  alpha,alpha-trehalose 6-phosphate + H2O = alpha,alpha-trehalose + phosphate [RHEA:23420]
